One subsystem of EMBL GEMs Mycobacterium franklinii CV002, a genome-scale metabolic model of Mycobacterium franklinii CV002: 8 reactions and 8 genes.
The model file names no subsystems; reactions are grouped by the subsystem or pathway that their identifiers have in BiGG, VMH, KEGG or MetaCyc, so a group may be only a fragment of its pathway.

1. Glucose 6-phosphate dehydrogenase, EC 1.1.1.49
   D-Glucose 6-phosphate + Nicotinamide adenine dinucleotide phosphate <-> 6-phospho-D-glucono-1,5-lactone + H+ + Nicotinamide adenine dinucleotide phosphate - reduced  (cytosol)
   Genes: WP_078335553.1

2. 6-phosphogluconolactonase, EC 3.1.1.31
   6-phospho-D-glucono-1,5-lactone + H2O -> 6-Phospho-D-gluconate + H+  (cytosol)
   Genes: WP_078335448.1

3. Phosphogluconate dehydrogenase, EC 1.1.1.44
   6-Phospho-D-gluconate + Nicotinamide adenine dinucleotide phosphate -> CO2 + Nicotinamide adenine dinucleotide phosphate - reduced + D-Ribulose 5-phosphate  (cytosol)
   Genes: WP_078336136.1 or WP_078336381.1

4. Ribulose 5-phosphate 3-epimerase, EC 5.1.3.1
   D-Ribulose 5-phosphate <-> D-Xylulose 5-phosphate  (cytosol)
   Genes: WP_078335481.1

5. Transketolase, EC 2.2.1.1
   Alpha-D-Ribose 5-phosphate + D-Xylulose 5-phosphate <-> Glyceraldehyde 3-phosphate + Sedoheptulose 7-phosphate  (cytosol)
   Genes: WP_078335447.1

6. Transaldolase, EC 2.2.1.2
   Glyceraldehyde 3-phosphate + Sedoheptulose 7-phosphate <-> D-Erythrose 4-phosphate + D-Fructose 6-phosphate  (cytosol)
   Genes: WP_078335552.1

7. Transketolase, EC 2.2.1.1
   D-Erythrose 4-phosphate + D-Xylulose 5-phosphate <-> D-Fructose 6-phosphate + Glyceraldehyde 3-phosphate  (cytosol)
   Genes: WP_078335447.1

8. Ribose-5-phosphate isomerase, EC 5.3.1.6
   Alpha-D-Ribose 5-phosphate <-> D-Ribulose 5-phosphate  (cytosol)
   Genes: WP_078278477.1

Subsystem: Pentose phosphate pathway